A KEGG organism pathway
Organism: Macrobrachium nipponense (oriental river prawn) (Eukaryotes > Animals > other Arthropods > Crustaceans)
Genes are placed on KEGG's reference pathway by orthology. The organism may not use every step.

## Genes
- 135215172: phospholipid-transporting ATPase ABCA1-like [K05643]
- 135222673: phospholipid-transporting ATPase ABCA3-like isoform X1 [K05643]
- 135200079: cholesterol transporter ABCA5-like isoform X1 [K05648]
- 135214887: mitochondrial potassium channel ATP-binding subunit-like [K05655]
- 135214388: ATP-binding cassette sub-family B member 10, mitochondrial-like [K05657]
- 135205369: ATP-dependent translocase ABCB1-like isoform X1 [K05658; EC 7.6.2.2]
- Hmt-1 (135207496): ATP-binding cassette sub-family B member 6-like [K05661]
- ABCB7 (135214907): iron-sulfur clusters transporter ABCB7, mitochondrial-like isoform X1 [K05662]
- 135204872: LOW QUALITY PROTEIN: multidrug resistance-associated protein 1-like [K05665; EC 7.6.2.3]
- MRP (135197213): LOW QUALITY PROTEIN: multidrug resistance-associated protein 1-like [K05665; EC 7.6.2.3]
- 135225285: ATP-binding cassette sub-family C member 4-like [K05673]
- 135201700: ATP-binding cassette sub-family C member 5-like isoform X1 [K05668]
- 135217363: LOW QUALITY PROTEIN: ATP-binding cassette sub-family C member 5-like [K05668]
- 135211019: ATP-binding cassette sub-family C member 5-like isoform X1 [K05668]
- 135225834: ATP-binding cassette sub-family C member 10-like isoform X1 [K05674]
- 135225837: ATP-binding cassette sub-family C member 10-like [K05674]
- 135208165: ATP-binding cassette sub-family C member 12-like [K05672]
- 135216472: ATP-binding cassette sub-family D member 1-like [K05676; EC 7.6.2.4]
- 135216473: ATP-binding cassette sub-family D member 2-like [K05676; EC 7.6.2.4]
- 135217158: ATP-binding cassette sub-family D member 3-like [K05677; EC 7.6.2.4]
- 135217425: LOW QUALITY PROTEIN: ATP-binding cassette sub-family D member 3-like [K05677; EC 7.6.2.4]
- 135220585: lysosomal cobalamin transporter ABCD4-like isoform X1 [K05678; EC 7.6.2.8]
- 135214922: ATP-binding cassette sub-family G member 4-like isoform X1 [K05679]
- E23 (135205559): uncharacterized protein LOC135205559 [K05681]
- 135204767: ATP-binding cassette sub-family G member 5-like [K05683]
- 135204768: LOW QUALITY PROTEIN: ATP-binding cassette sub-family G member 8-like [K05684]

The pathway described above: ABC transporters - Macrobrachium nipponense (oriental river prawn)
KEGG pathway mnz02010
Class: Environmental Information Processing > Membrane transport
